# Vesicle trafficking > Golgi-ER retrograde trafficking > vesicle tethering > COG tethering complex > component COG1

Organism: Sorghum bicolor
Source: MapMan bin assignment (PLAZA 5.0)

Genes assigned to this bin (1):
- LOC8054698 (conserved oligomeric Golgi complex subunit 1)

Identifier: 22.2.3.1.1
Parent bin: Vesicle trafficking > Golgi-ER retrograde trafficking > vesicle tethering > COG tethering complex
